Pyridoxine 5'-phosphate biosynthesis in Triplophysa tibetana

Class: Cofactor biosynthesis. Proteins placed by automatic annotation (unreviewed entries).

Sub-pathway: pyridoxine 5'-phosphate from D-erythrose 4-phosphate
Step 3 of 5: phosphoserine transaminase (EC 2.6.1.52). Genes: E1301_Tti009523 (A0A5A9P718)
  4-(phosphooxy)-L-threonine + 2-oxoglutarate = (R)-3-hydroxy-2-oxo-4-phosphooxybutanoate + L-glutamate [RHEA:16573]
  O-phospho-L-serine + 2-oxoglutarate = 3-phosphooxypyruvate + L-glutamate [RHEA:14329]
